Reactions with no subsystem in Rathayibacter tritici NCPPB 1953
Subsystem of EMBL GEMs Rathayibacter tritici NCPPB 1953, a genome-scale metabolic model of Rathayibacter tritici NCPPB 1953. It holds 15 reactions and 7 genes.

- Acetoacetyl-CoA + H+ + NADH <-> NAD+ + S 3 Hydroxybutyryl CoA in the cytosol. 3 hydroxyacyl CoA dehydrogenase  acetoacetyl CoA, encoded by WP_068250169.1.
- S 3 Hydroxybutyryl CoA <-> Crotonoyl-CoA + H2O in the cytosol. 3 hydroxyacyl CoA dehydratase  3 hydroxybutanoyl CoA, no gene assigned.
- (S)-2-Acetolactate + H+ + NADPH -> (R)-2,3-Dihydroxy-3-methylbutanoate + NADP+ in the cytosol. Acetohydroxy acid isomeroreductase (EC 1.1.1.86), encoded by WP_068252178.1.
- 3-Oxohexanoyl-CoA + CoA -> Acetyl-CoA + Butanoyl-CoA in the cytosol. 3-ketoacyl-CoA thiolase (EC 2.3.1.9), encoded by WP_068257252.1.
- Acetoacetyl-CoA + Acetyl-CoA + H2O -> CoA + H+ + Hydroxymethylglutaryl CoA in the cytosol. Hydroxymethylglutaryl CoA synthase (ir) (EC 2.3.3.10), encoded by WP_068251875.1.
- 3-Oxooctanoyl-CoA + CoA -> Acetyl-CoA + Hexanoyl-CoA (n-C6:0CoA) in the cytosol. 3-ketoacyl-CoA thiolase (EC 2.3.1.9), encoded by WP_068257252.1.
- 3-Oxodecanoyl-CoA + CoA -> Acetyl-CoA + Octanoyl-CoA (n-C8:0CoA) in the cytosol. 3-ketoacyl-CoA thiolase (EC 2.3.1.9), encoded by WP_068257252.1.
- 3-Oxododecanoyl-CoA + CoA -> Acetyl-CoA + Decanoyl-CoA (n-C10:0CoA) in the cytosol. 3-ketoacyl-CoA thiolase (EC 2.3.1.9), encoded by WP_068257252.1.
- 3-Oxotetradecanoyl-CoA + CoA -> Acetyl-CoA + Dodecanoyl-CoA (n-C12:0CoA) in the cytosol. 3-ketoacyl-CoA thiolase (EC 2.3.1.9), encoded by WP_068257252.1.
- 3-Oxohexadecanoyl-CoA + CoA -> Acetyl-CoA + Tetradecanoyl-CoA (n-C14:0CoA) in the cytosol. 3-ketoacyl-CoA thiolase (EC 2.3.1.9), encoded by WP_068257252.1.
- 3-Phospho-D-glyceroyl phosphate + ADP <-> 3-Phospho-D-glycerate + ATP in the cytosol. Phosphoglycerate kinase, encoded by WP_068252937.1.
- 3-Phospho-D-glycerate <-> D-Glycerate 2-phosphate in the cytosol. Phosphoglycerate mutase (EC 5.4.2.12), encoded by WP_068253018.1.
- D-Glucose 6-phosphate + H2O -> D-Glucose + Phosphate in the cytosol. PPGKr (EC 3.1.3.9), encoded by WP_068253244.1.
- 2 Reduced glutathione + S-Sulfo-L-cysteine <-> L-Cysteine + Oxidized glutathione + H+ + Sulfite in the cytosol. SCYSSL, no gene assigned.
- 0.000215957 10-Formyltetrahydrofolate + 0.497466 L-Alanine + 0.000215957 S-Adenosyl-L-methionine + 0.286451 L-Arginine + 0.233442 L-Asparagine + 0.233442 L-Aspartate + 52.4155 ATP + 0.00504062 Calcium + 0.00504062 Chloride + 0.000557809 CoA + 9.68419e-05 Co2+ + 0.129292 CTP + 0.000686609 Cu2+ + 0.0886878 L-Cysteine + 0.0253397 DATP + 0.0261638 DCTP + 0.0261638 DGTP + 0.0253397 DTTP + 0.000215957 FAD + 0.00650293 Fe2+ + 0.00756142 Fe3+ + 0.254849 L-Glutamine + 0.254849 L-Glutamate + 0.59329 Glycine + 0.208303 GTP + 47.0666 H2O + 0.0917461 L-Histidine + 0.281354 L-Isoleucine + 0.189029 Potassium + 0.436303 L-Leucine + 0.332324 L-Lysine + 0.148832 L-Methionine + 0.00840103 Magnesium + 0.000215957 5,10-Methylenetetrahydrofolate + 0.000669178 Mn2+ + 9.68419e-05 Menaquinol 8 + 0.00177318 NAD+ + 0.000432883 NADP+ + 0.179414 L-Phenylalanine + 0.214074 L-Proline + 0.000215957 Pyridoxal 5'-phosphate + 0.000215957 Riboflavin + 0.208977 L-Serine + 0.004201 Sulfate + 0.000215957 5,6,7,8-Tetrahydrofolate + 0.000215957 Thiamine diphosphate + 0.245675 L-Threonine + 0.0550478 L-Tryptophan + 0.133541 L-Tyrosine + 0.0968419 Undecaprenyl-diphospho-N-acetylmuramoyl-(N-acetylglucosamine)-L-ala-D-glu-meso-2,6-diaminopimeloyl-D-ala-D-ala + 0.139553 UTP + 0.409798 L-Valine + 0.000330231 Zinc -> 52.2462 ADP + 52.2462 H+ + 52.242 Phosphate + 0.749462 Diphosphate in the cytosol. Biomass reaction, no gene assigned.

Genes: WP_068250169.1, WP_068251875.1, WP_068252178.1, WP_068257252.1, WP_068252937.1, WP_068253018.1, WP_068253244.1